IMP biosynthesis via salvage pathway in Streptomyces subrutilus

Class: Purine metabolism. Proteins placed by automatic annotation (unreviewed entries).

Sub-pathway: IMP from hypoxanthine
Step 1 of 1: hypoxanthine phosphoribosyltransferase (EC 2.4.2.8). Genes: BGK67_15490 (A0A1E5PSN4), hpt (CP968_15255, A0A5P2UKR3)
  IMP + diphosphate = hypoxanthine + 5-phospho-alpha-D-ribose 1-diphosphate [RHEA:17973]
  GMP + diphosphate = guanine + 5-phospho-alpha-D-ribose 1-diphosphate [RHEA:25424]
